Organism: Ibidorhyncha struthersii. Proteins placed by automatic annotation (unreviewed entries).

Sub-pathway: lanosterol from farnesyl diphosphate
Step 1 of 3: squalene synthase (EC 2.5.1.21). Genes: Fdft1 (IBISTR_R05667, A0A7K7U7H2)
  2 (2E,6E)-farnesyl diphosphate + NADPH + H(+) = squalene + 2 diphosphate + NADP(+) [RHEA:32295]
  2 (2E,6E)-farnesyl diphosphate + NADH + H(+) = squalene + 2 diphosphate + NAD(+) [RHEA:32299]
  presqualene diphosphate + NADPH + H(+) = squalene + diphosphate + NADP(+) [RHEA:22232]
  2 (2E,6E)-farnesyl diphosphate = presqualene diphosphate + diphosphate [RHEA:22672]
  presqualene diphosphate + NADH + H(+) = squalene + diphosphate + NAD(+) [RHEA:22228]
Step 2 of 3: squalene monooxygenase (EC 1.14.14.17). Genes: Sqle (IBISTR_R13554, A0A7K7TJE3)
  squalene + reduced [NADPH--hemoprotein reductase] + O2 = (S)-2,3-epoxysqualene + oxidized [NADPH--hemoprotein reductase] + H2O + H(+) [RHEA:25282]

Pathway: lanosterol biosynthesis (terpene metabolism) in Ibidorhyncha struthersii.
